L-tryptophan biosynthesis in Cognatiluteimonas weifangensis

Class: Amino-acid biosynthesis. Proteins placed by automatic annotation (unreviewed entries).

Sub-pathway: L-tryptophan from chorismate
Step 1 of 5: anthranilate synthase (EC 4.1.3.27). Genes: trpE (D0Y53_07780, A0A372DLV9)
  chorismate + L-glutamine = anthranilate + pyruvate + L-glutamate + H(+) [RHEA:21732]
Step 2 of 5: anthranilate phosphoribosyltransferase (EC 2.4.2.18). Genes: trpD (D0Y53_07770, A0A372DLY8)
  N-(5-phospho-beta-D-ribosyl)anthranilate + diphosphate = 5-phospho-alpha-D-ribose 1-diphosphate + anthranilate [RHEA:11768]
Step 3 of 5: phosphoribosylanthranilate isomerase (EC 5.3.1.24). Genes: trpF (D0Y53_10245, A0A372DIY8)
  N-(5-phospho-beta-D-ribosyl)anthranilate = 1-(2-carboxyphenylamino)-1-deoxy-D-ribulose 5-phosphate [RHEA:21540]
Step 4 of 5: indole-3-glycerol-phosphate synthase (EC 4.1.1.48). Genes: trpC (D0Y53_07765, A0A372DML8)
  1-(2-carboxyphenylamino)-1-deoxy-D-ribulose 5-phosphate + H(+) = (1S,2R)-1-C-(indol-3-yl)glycerol 3-phosphate + CO2 + H2O [RHEA:23476]
Step 5 of 5: tryptophan synthase (EC 4.2.1.20). Genes: trpB (D0Y53_10240, A0A372DJ06), trpA (D0Y53_10230, A0A372DJ45)
  (1S,2R)-1-C-(indol-3-yl)glycerol 3-phosphate + L-serine = D-glyceraldehyde 3-phosphate + L-tryptophan + H2O [RHEA:10532]
